One subsystem of EMBL GEMs Ruania albidiflava DSM 18029, a genome-scale metabolic model of Ruania albidiflava DSM 18029: 10 reactions and 4 genes.
The model file names no subsystems; reactions are grouped by the subsystem or pathway that their identifiers have in BiGG, VMH, KEGG or MetaCyc, so a group may be only a fragment of its pathway.

reaction | equation | compartment | EC | gene rule | PMID
Murein D,D-carboxypeptidase (murein5p3p) (periplasm) | H2O + Two linked disacharide pentapeptide and tripeptide murein units (uncrosslinked, middle of chain) → D-Alanine + Two linked disacharide tetrapeptide and tripeptide murein units (uncrosslinked, middle of chain) | periplasm | 3.4.16.4 | WP_022918416.1 | -
Murein polymerizing transglycosylase | 2 Undecaprenyl-diphospho-N-acetylmuramoyl-(N-acetylglucosamine)-L-ala-D-glu-meso-2,6-diaminopimeloyl-D-ala-D-ala [cytosol] → 2 H+ [cytosol] + 2 Undecaprenyl diphosphate [cytosol] + Two linked disacharide pentapeptide murein units (uncrosslinked, middle of chain) [periplasm] | several | - | WP_022918360.1 or WP_051154660.1 | -
Murein crosslinking transpeptidase 1A:(A2pm->D-ala) (periplasm) | Two linked disacharide pentapeptide murein units (uncrosslinked, middle of chain) → D-Alanine + Two disacharide linked murein units, pentapeptide crosslinked tetrapeptide (A2pm->D-ala) (middle of chain) | periplasm | - | WP_022917358.1 | -
Murein D,D-carboxypeptidase (murein5px4p) (periplasm) | H2O + Two disacharide linked murein units, pentapeptide crosslinked tetrapeptide (A2pm->D-ala) (middle of chain) → D-Alanine + Two disacharide linked murein units, tetrapeptide corsslinked tetrapeptide (A2pm->D-ala) (middle of chain) | periplasm | 3.4.16.4 | WP_022918416.1 | -
Murein crosslinking transpeptidase 1B:(A2pm->A2pm) (periplasm) | Two linked disacharide pentapeptide murein units (uncrosslinked, middle of chain) → D-Alanyl-D-alanine + Two disacharide linked murein units, pentapeptide corsslinked tripeptide (A2pm->A2pm) (middle of chain) | periplasm | - | WP_022917358.1 | -
Murein D,D-carboxypeptidase (murein5p5p) (periplasm) | H2O + Two linked disacharide pentapeptide murein units (uncrosslinked, middle of chain) → D-Alanine + Two linked disacharide pentapeptide and tetrapeptide murein units (uncrosslinked, middle of chain) | periplasm | 3.4.16.4 | WP_022918416.1 | -
Murein D,D-carboxypeptidase (murein5p4p) (periplasm) | H2O + Two linked disacharide pentapeptide and tetrapeptide murein units (uncrosslinked, middle of chain) → D-Alanine + Two linked disacharide tetrapeptide murein units (uncrosslinked, middle of chain) | periplasm | 3.4.16.4 | WP_022918416.1 | -
Murein polymerizing transglycosylase 2 (three linked units) | Undecaprenyl-diphospho-N-acetylmuramoyl-(N-acetylglucosamine)-L-ala-D-glu-meso-2,6-diaminopimeloyl-D-ala-D-ala [cytosol] + Two linked disacharide pentapeptide murein units (uncrosslinked, middle of chain) [periplasm] → H+ [cytosol] + Undecaprenyl diphosphate [cytosol] + Three linked disacharide pentapeptide murein units (uncrosslinked, middle of chain) [periplasm] | several | - | - | -
Murein crosslinking transpeptidase 1A:(A2pm->D-ala) (periplasm) | Three linked disacharide pentapeptide murein units (uncrosslinked, middle of chain) → 2 D-Alanine + Three disacharide linked murein units (pentapeptide crosslinked tetrapeptide (A2pm->D-ala) tetrapeptide corsslinked tetrapeptide (A2pm->D-ala)) (middle of chain) | periplasm | - | WP_022917358.1 | -
Murein D,D-carboxypeptidase (murein5px4px4p) (periplasm) | H2O + Three disacharide linked murein units (pentapeptide crosslinked tetrapeptide (A2pm->D-ala) tetrapeptide corsslinked tetrapeptide (A2pm->D-ala)) (middle of chain) → D-Alanine + Three disacharide linked murein units (tetrapeptide crosslinked tetrapeptide (A2pm->D-ala) & tetrapeptide corsslinked tetrapeptide (A2pm->D-ala)) (middle of chain) | periplasm | 3.4.16.4 | WP_022918416.1 | -

Subsystem: Murein Biosynthesis